Pentose and glucuronate interconversion in Cuneatibacter caecimuris

Class: Carbohydrate metabolism. Proteins placed by automatic annotation (unreviewed entries).

Member: mannonate dehydratase (EC 4.2.1.8). Genes: uxuA (EV209_2402, A0A4Q7P327), uxuA (EV209_1082, A0A4Q7PUF3)
  D-mannonate = 2-dehydro-3-deoxy-D-gluconate + H2O [RHEA:20097]
Member: glucuronate isomerase (EC 5.3.1.12). Genes: uxaC (EV209_0315, A0A4Q7PPJ1)
  aldehydo-D-galacturonate = keto-D-tagaturonate [RHEA:27702]
  D-glucuronate = D-fructuronate [RHEA:13049]
